# Necroptosis - Vidua macroura (Pin-tailed whydah)
KEGG pathway vmc04217
Organism: Vidua macroura (Pin-tailed whydah) (Eukaryotes > Animals > Birds > Passeriformes)
The steps and any description are KEGG's general ones. This genome's genes are matched to them by orthology.
Only part of this genome's gene assignments is listed here.
Class: Cellular Processes > Cell growth and death

Necroptosis is a programmed form of necrosis. It can be initiated by different stimuli, such as tumor necrosis factor (TNF), TNF-related apoptosis-inducing ligand (TRAIL), Fas ligand (FasL), interferon (IFN), LPS, viral DNA or RNA, DNA-damage agent and requires the kinase activity of receptor-interacting protein 1 (RIPK1) and RIPK3. Its execution involves ROS generation, calcium overload, the opening of the mitochondrial permeability transition pore, mitochondrial fission, inflammatory response and chromatinolysis. Necroptosis participates in many pathogenesis of diseases, including neurological diseases, retinal disorders, acute kidney injury, inflammatory diseases and microbial infections.

## Interactions and regulation (reference wiring, genes placed by orthology)
* Key: -> activation, -| inhibition, => induced expression, =| repressed expression, --- binding, -+- dissociation, ..> indirect effect, -/- lost interaction, ... state change.
* CYBB -> CAMK2D group (CAMK2D, CAMK2G, CAMK2A, CAMK2B)
* CAMK2D group -> the complex of SLC25A6/SLC25A4/SLC25A5 + VDAC1/VDAC2/VDAC3 + PPID (indirect effect)
* TNFRSF1A -> TRADD
* TRADD --- TRAF2/TRAF5
* TRAF2/TRAF5 --- XIAP/128803223 [BIRC2_3]
* SPATA2 -> CYLD/128818100 [CYLD]
* the complex of VDAC1/VDAC2/VDAC3 + PPID --- SLC25A6/SLC25A4/SLC25A5
* FASLG -> FAS
* IFNG -> IFNAR2/IFNGR1/IFNGR2
* IFNAR2/IFNGR1/IFNGR2 -> JAK1/JAK2/TYK2
* JAK1/JAK2/TYK2 -> STAT1 group (STAT1, STAT3, STAT4, STAT6, 128819702 [STAT5B])
* Calcium cation -> PLA2G4F/128808613 [PLA2G4]/128808995 [PLA2G4]; CAPN11 group (CAPN11, CAPN1, CAPN2, 128807435 [CAPN2])
* MAPK10/MAPK8/MAPK9 -| FTH1 (indirect effect)
* PARP1 -> Calcium cation
* TLR3 -> TICAM1
* MLKL -> PGAM5
* PGAM5 -> DNM1L (dephosphorylation)
* CHMP2A group (CHMP2A, CHMP6, CHMP1A, CHMP1B, CHMP5, CHMP7) --- MLKL
* MLKL -> TRPM7

## Genes
* GLUD1 (128810913): glutamate dehydrogenase (NAD(P)+) [K00261; EC 1.4.1.3]
* FTH1 (128808323): ferritin heavy chain [K00522; EC 1.16.3.1]
* CAPN11 (128805193): calpain-1 [K01367; EC 3.4.22.52]
* CAPN1 (128821044): calpain-1 [K01367; EC 3.4.22.52]
* GLUL (128811400): glutamine synthetase [K01915; EC 6.3.1.2]
* 128817770: glutamine synthetase [K01915; EC 6.3.1.2]
* BCL2 (128815844): apoptosis regulator Bcl-2 [K02161]
* FADD (128808727): FAS-associated death domain protein [K02373]
* TNFRSF1A (128803313): tumor necrosis factor receptor superfamily member 1A [K03158]
* TRADD (128812952): tumor necrosis factor receptor type 1-associated DEATH domain protein [K03171]
* TRAF2 (128817863): TNF receptor-associated factor 2 [K03173; EC 2.3.2.27]
* CAPN2 (128804931): calpain-2 [K03853; EC 3.4.22.53]
* 128807435: calpain-2 [K03853; EC 3.4.22.53]
* FASLG (128811321): tumor necrosis factor ligand superfamily member 6 [K04389]
* FAS (128810570): tumor necrosis factor receptor superfamily member 6 [K04390]
* MAPK10 (128806485): mitogen-activated protein kinase 8/9/10 (c-Jun N-terminal kinase) [K04440; EC 2.7.11.24]
* MAPK8 (128810566): mitogen-activated protein kinase 8/9/10 (c-Jun N-terminal kinase) [K04440; EC 2.7.11.24]
* MAPK9 (128814666): mitogen-activated protein kinase 8/9/10 (c-Jun N-terminal kinase) [K04440; EC 2.7.11.24]
* JAK2 (128822070): Janus kinase 2 [K04447; EC 2.7.10.2]
* CAMK2D (128805997): calcium/calmodulin-dependent protein kinase (CaM kinase) II [K04515; EC 2.7.11.17]
* CAMK2G (128810524): calcium/calmodulin-dependent protein kinase (CaM kinase) II [K04515; EC 2.7.11.17]
* CAMK2A (128814735): calcium/calmodulin-dependent protein kinase (CaM kinase) II [K04515; EC 2.7.11.17]
* CAMK2B (128820037): calcium/calmodulin-dependent protein kinase (CaM kinase) II [K04515; EC 2.7.11.17]
* 128820105: interleukin 1 beta [K04519]
* IFNG (128807555): interferon gamma [K04687]
* STAT3 (128819703): signal transducer and activator of transcription 3 [K04692]
* TNFSF10 (128812365): tumor necrosis factor ligand superfamily member 10 [K04721]
* CFLAR (128809712): CASP8 and FADD-like apoptosis regulator [K04724]
* XIAP (128814620): E3 ubiquitin-protein ligase XIAP [K04725; EC 2.3.2.27]
* AIFM1 (128814592): apoptosis-inducing factor 1 [K04727; EC 1.-.-.-]
* TRPM7 (128813509): transient receptor potential cation channel subfamily M member 7 [K04982; EC 2.7.11.1]
* IFNAR2 (128804097): interferon receptor 2 [K05131]
* IFNGR1 (128805141): interferon gamma receptor 1 [K05132]
* IFNGR2 (128822751): interferon gamma receptor 2 [K05133]
* TLR3 (128805985): toll-like receptor 3 [K05401]
* TICAM1 (128819178): toll-like receptor adapter molecule 1 [K05842]
* VDAC1 (128814698): voltage-dependent anion channel protein 1 [K05862]
* SLC25A6 (128803742): solute carrier family 25 (mitochondrial adenine nucleotide translocator), member 4/5/6/31 [K05863]
* SLC25A4 (128806202): solute carrier family 25 (mitochondrial adenine nucleotide translocator), member 4/5/6/31 [K05863]
* SLC25A5 (128814317): solute carrier family 25 (mitochondrial adenine nucleotide translocator), member 4/5/6/31 [K05863]
* PPID (128806670): peptidyl-prolyl isomerase D [K05864; EC 5.2.1.8]
* CYLD (128812731): ubiquitin carboxyl-terminal hydrolase CYLD [K08601; EC 3.4.19.12]
* 128818100: ubiquitin carboxyl-terminal hydrolase CYLD [K08601; EC 3.4.19.12]
* MLKL (128812814): mixed lineage kinase domain-like [K08849; EC 2.7.11.1]
* TRAF5 (128805648): TNF receptor-associated factor 5 [K09849]
* HMGB1 (128822008): high mobility group protein B1 [K10802]
* JAK1 (128811648): Janus kinase 1 [K11217; EC 2.7.10.2]
* TYK2 (128821346): non-receptor tyrosine-protein kinase TYK2 [K11219; EC 2.7.10.2]
* STAT1 (128810227): signal transducer and activator of transcription 1 [K11220]
* STAT4 (128809825): signal transducer and activator of transcription 4 [K11222]
* 128819702: signal transducer and activator of transcription 5B [K11224]
* STAT6 (128822864): signal transducer and activator of transcription 6 [K11225]
* TNFAIP3 (128805711): tumor necrosis factor, alpha-induced protein 3 [K11859; EC 3.4.19.12]
* CHMP2A (128802601): charged multivesicular body protein 2A [K12191]
* CHMP6 (128816713): charged multivesicular body protein 6 [K12195]
* CHMP1A (128812618): charged multivesicular body protein 1 [K12197]
* CHMP1B (128814480): charged multivesicular body protein 1 [K12197]
* CHMP5 (128815581): charged multivesicular body protein 5 [K12198]
* SMPD1 (128804350): sphingomyelin phosphodiesterase [K12350; EC 3.1.4.12]
* SQSTM1 (128814850): sequestosome 1 [K14381]
* VDAC2 (128810560): voltage-dependent anion channel protein 2 [K15040]
* VDAC3 (128820089): voltage-dependent anion channel protein 3 [K15041]
* CHMP7 (128820170): charged multivesicular body protein 7 [K15053]
* PGAM5 (128816236): serine/threonine-protein phosphatase PGAM5 [K15637; EC 3.1.3.16]
* 128803223: baculoviral IAP repeat-containing protein 2/3 [K16060]
* 128808613: cytosolic phospholipase A2 epsilon-like [K16342; EC 3.1.1.4]
* PLA2G4F (128808733): LOW QUALITY PROTEIN: cytosolic phospholipase A2 zeta [K16342; EC 3.1.1.4]
* 128808995: cytosolic phospholipase A2 epsilon-like [K16342; EC 3.1.1.4]
* DNM1L (128807079): dynamin 1-like protein [K17065; EC 3.6.5.5]
* SPATA2 (128815937): spermatogenesis-associated protein 2 [K17595]
* CYBB (128803351): NADPH oxidase 2 [K21421; EC 1.-.-.-]
* PARP1 (128805521): poly [ADP-ribose] polymerase 1 [K24070; EC 2.4.2.30]
